# Starch and sucrose metabolism - Amygdalobacter indicium
KEGG pathway aim00500
Organism: Amygdalobacter indicium (Prokaryotes > Bacteria > Clostridia > Amygdalobacter)
Derived from the reference map by orthology, which does not show that the pathway is active here.
Only part of this genome's gene assignments is listed here.
Class: Metabolism > Carbohydrate metabolism

Glycogen biosynthesis, glucose-1P => glycogen/starch (module M00854, complete in this genome):
(1) D-Glucose 1-phosphate => UDP-glucose. Reaction R00289.
(2) UDP-glucose => Amylose. Reaction R00292.
(3) From the substrate of step 1: D-Glucose 1-phosphate => ADP-glucose. ATP + D-Glucose 1-phosphate <=> Diphosphate + ADP-glucose (R00948, EC 2.7.7.27). Catalysed by glucose-1-phosphate adenylyltransferase: PYS61_03830, glgD (PYS61_03835).
(4) ADP-glucose => Amylose. ADP-glucose + Amylose <=> ADP + Amylose (R02421, EC 2.4.1.21). Catalysed by starch synthase: glgA (PYS61_03840).
(5) Amylose <=> Starch (R02110, EC 2.4.1.18). Catalysed by 1,4-alpha-glucan branching enzyme: glgB (PYS61_04360).

Glycogen degradation, glycogen => glucose-6P (module M00855, complete in this genome):
(1) Starch => D-Glucose 1-phosphate. Starch + Orthophosphate <=> Amylose + D-Glucose 1-phosphate (R02111, EC 2.4.1.1). Catalysed by glycogen phosphorylase: PYS61_06600; 4-alpha-glucanotransferase: malQ (PYS61_03025); pullulanase: pulA (PYS61_01850), pulA (PYS61_06595).
(2) D-Glucose 1-phosphate <=> D-Glucose 6-phosphate (R08639, EC 5.4.2.2). Catalysed by phosphoglucomutase: PYS61_05300, PYS61_06115.

Further reactions:
  D-Glucose => D-Glucose 6-phosphate. ATP + D-Glucose <=> ADP + D-Glucose 6-phosphate (R00299, EC 2.7.1.1). Catalysed by hexokinase: PYS61_05460.
  beta-D-Glucose 1-phosphate <=> D-Glucose 6-phosphate (R11310, EC 5.4.2.6). Catalysed by beta-phosphoglucomutase: pgmB (PYS61_02945), pgmB (PYS61_03350).
  D-Glucose 6-phosphate <=> D-Fructose 6-phosphate (R00771, EC 5.3.1.9). Catalysed by glucose-6-phosphate isomerase: PYS61_05585.
  alpha,alpha-Trehalose => alpha,alpha'-Trehalose 6-phosphate. alpha,alpha-Trehalose + Protein N(pi)-phospho-L-histidine <=> alpha,alpha'-Trehalose 6-phosphate + Protein histidine (R02780, EC 2.7.1.201). Catalysed by sugar PTS system EIIA component: PYS61_04730.
  Cellobiose => 6-Phospho-beta-D-glucosyl-(1,4)-D-glucose. Protein N(pi)-phospho-L-histidine + Cellobiose <=> Protein histidine + 6-Phospho-beta-D-glucosyl-(1,4)-D-glucose (R11172, EC 2.7.1.205). Catalysed by cellobiose PTS system EIIA component: PYS61_04395; cellobiose PTS system EIIB component: PYS61_04405, PYS61_04435; cellobiose PTS system EIIC component: PYS61_04430.
  Starch <=> Dextrin + Maltose (R02112, EC 3.2.1.133). Catalysed by cyclomaltodextrinase / maltogenic alpha-amylase / neopullulanase: PYS61_00645, PYS61_02195.
  Maltose => Maltose 6'-phosphate. Protein N(pi)-phospho-L-histidine + Maltose <=> Protein histidine + Maltose 6'-phosphate (R04111, EC 2.7.1.208). Catalysed by sugar PTS system EIIA component: PYS61_04730.
  Maltose => D-Glucose + Amylose. Amylose + n D-Glucose <=> n Maltose (R05196, EC 2.4.1.25). Catalysed by 4-alpha-glucanotransferase: malQ.
  Starch <=> Cyclomaltodextrin (R11260, EC 2.4.1.19). Catalysed by cyclomaltodextrin glucanotransferase: PYS61_04585.
  Cyclomaltodextrin => Maltodextrin. Cyclomaltodextrin + H2O <=> Maltodextrin (R03122, EC 3.2.1.54). Catalysed by cyclomaltodextrinase / maltogenic alpha-amylase / neopullulanase: PYS61_00645, PYS61_02195.
  Maltodextrin => Maltose. Maltodextrin + H2O <=> Maltose (R11262, EC 3.2.1.133). Catalysed by cyclomaltodextrinase / maltogenic alpha-amylase / neopullulanase: PYS61_00645, PYS61_02195.
  D-Fructose => D-Fructose 6-phosphate. ATP + D-Fructose <=> ADP + D-Fructose 6-phosphate (R00760, EC 2.7.1.1, 2.7.1.4). Catalysed by hexokinase: PYS61_05460; fructokinase: PYS61_00690.

Modules complete in this genome:
  Glycogen degradation, glycogen => glucose-6P (M00855)
  Glycogen biosynthesis, glucose-1P => glycogen/starch (M00854)
